Organism: Setaria italica
Source: MapMan bin assignment (PLAZA 5.0)

Genes assigned to this bin (14):
Seita.7G180800, Seita.1G262500, Seita.2G067500, Seita.9G198000, Seita.5G445000, Seita.7G192400, Seita.1G251500, Seita.3G266100, Seita.6G058400, Seita.8G200000, Seita.6G057200, Seita.8G201000, Seita.2G016800, Seita.1G255900

MapMan bin: Cytoskeleton organisation > endoplasmic reticulum-cytoskeleton-plasma membrane interface > contact site protein (VAP27)
Identifier: 20.7.1
Parent bin: Cytoskeleton organisation > endoplasmic reticulum-cytoskeleton-plasma membrane interface
